CTP biosynthesis via salvage pathway in Equus asinus

Class: Pyrimidine metabolism. Proteins placed by automatic annotation (unreviewed entries).

Sub-pathway: CTP from cytidine
Step 1 of 3: uridine/cytidine kinase (EC 2.7.1.48). Genes: UCK1 (A0A8C4LPC3), UCKL1 (A0A8C4N5H0), UCK2 (A0A8C4PLZ3)
  uridine + ATP = UMP + ADP + H(+) [RHEA:16825]
  cytidine + ATP = CMP + ADP + H(+) [RHEA:24674]
Step 1 of 3: uridine/cytidine kinase (EC 2.7.1.48). Genes: UCKL1 (A0A8C4N8I5)
  cytidine + ATP = CMP + ADP + H(+) [RHEA:24674]
  uridine + ATP = UMP + ADP + H(+) [RHEA:16825]
